Pathway: Nonribosomal peptide structures - Latilactobacillus graminis
KEGG pathway lgm01054
Organism: Latilactobacillus graminis (Prokaryotes > Bacteria > Bacilli > Latilactobacillus)
Projected from a reference pathway through KEGG orthologs, so not all of it need apply to this organism.
Class: Metabolism > Metabolism of terpenoids and polyketides

Genes
- LG542_07720: amino acid racemase [K01779; EC 5.1.1.13]
